Lipoprotein biosynthesis (signal peptide cleavage) in Desulforamulus ferrireducens

Class: Protein modification. Proteins placed by automatic annotation (unreviewed entries).

Other members. Genes: lspA (B0537_08035, A0A1S6IW89)
